A KEGG organism pathway
Organism: Ostreococcus tauri (Eukaryotes > Plants > Green algae > Mamiellophyceae)
Genes are placed on KEGG's reference pathway by orthology. The organism may not use every step.

Interactions and regulation (reference wiring, genes placed by orthology)
  Key: -> activation, -| inhibition, => induced expression, =| repressed expression, --- binding, -+- dissociation, ..> indirect effect, -/- lost interaction, ... state change.
  OT_ostta08g02570 [RAB5B] --- OT_ostta03g01890 [PIK3C3]
  OT_ostta04g01810 [RAB7A] --- the complex of OT_ostta12g01320 [TUBA]/OT_ostta08g03710 [TUBA] + OT_ostta01g04320 [TUBB]/OT_ostta01g02210 [TUBB]
  OT_ostta12g01320 [TUBA]/OT_ostta08g03710 [TUBA] --- OT_ostta01g04320 [TUBB]/OT_ostta01g02210 [TUBB]

Genes
  OT_ostta09g02270: unnamed product [K08492]
  OT_ostta14g02870: Synaptobrevin [K08517]
  OT_ostta08g02570: Small GTPase superfamily, Rho type [K07888]
  OT_ostta03g01890: Phosphatidylinositol 3/4-kinase, conserved site [K00914; EC 2.7.1.137]
  OT_ostta10g03010: ATPase, F1 complex beta subunit/V1 complex,C-terminal [K02145; EC 7.1.2.2]
  OT_ostta10g00830: ATPase, V1 complex, subunit B [K02147]
  OT_ostta07g04140: ATPase, V1 complex, subunit C [K02148]
  OT_ostta11g02740: ATPase, V1 complex, subunit D [K02149]
  OT_ostta09g01530: ATPase, V1/A1 complex, subunit E [K02150]
  OT_ostta04g02750: ATPase, V1 complex, subunit F [K02151]
  OT_ostta03g02970: Vacuolar (H+)-ATPase G subunit [K02152]
  OT_ostta07g02690: ATPase, V0 complex, subunit e1/e2 [K02153]
  OT_ostta08g04040: ATPase, V0 complex, subunit 116kDa, eukaryotic [K02154]
  OT_ostta02g02400: ATPase, V0 complex, subunit d [K02146]
  OT_ostta05g03960: Armadillo-type fold [K02144]
  OT_ostta02g01600: V-ATPase proteolipid subunit [K02155]
  OT_ostta07g01975: V-ATPase proteolipid subunit [K02155]
  OT_ostta01g02700: V-ATPase proteolipid subunit [K03661]
  OT_ostta04g01810: Small GTPase superfamily, Ras type [K07897; EC 3.6.5.2]
  OT_ostta12g01320: Tubulin/FtsZ, 2-layer sandwich domain [K07374]
  OT_ostta08g03710: Tubulin/FtsZ, 2-layer sandwich domain [K07374]
  OT_ostta01g04320: Tubulin/FtsZ, 2-layer sandwich domain [K07375]
  OT_ostta01g02210: Beta tubulin, autoregulation binding site [K07375]
  OT_ostta15g02020: Translocon Sec61/SecY, plug domain [K10956]
  OT_ostta01g04200: Preprotein translocase Sec, Sec61-beta subunit [K09481]
  OT_ostta15g00470: Protein translocase complex, SecE/Sec61-gamma subunit [K07342]
  OT_ostta03g03460: Concanavalin A-like lectin/glucanases superfamily [K08054]
  OT_ostta06g02990: Small GTPase superfamily, Rho type [K04392]

Name of this pathway: Phagosome - Ostreococcus tauri
KEGG pathway ota04145
Class: Cellular Processes > Transport and catabolism

Phagocytosis is the process of taking in relatively large particles by a cell, and is a central mechanism in the tissue remodeling, inflammation, and defense against infectious agents. A phagosome is formed when the specific receptors on the phagocyte surface recognize ligands on the particle surface. After formation, nascent phagosomes progressively acquire digestive characteristics. This maturation of phagosomes involves regulated interaction with the other membrane organelles, including recycling endosomes, late endosomes and lysosomes. The fusion of phagosomes and lysosomes releases toxic products that kill most bacteria and degrade them into fragments. However, some bacteria have strategies to escape the bactericidal mechanisms associated with phagocytosis and survive within host phagocytes.
